# Predicted complex DNAJC15-PIGW-SLC25A52-SLC39A4 and others
Organism: Homo sapiens
Complex Portal accession: CPX-16927

Components:
- SLITRK5 (SLIT and NTRK-like protein 5, UniProt O94991)
- SLC25A52 (Mitochondrial nicotinamide adenine dinucleotide transporter SLC25A52, UniProt Q3SY17)
- SLC39A4 (Zinc transporter ZIP4, UniProt Q6P5W5)
- PIGW (Glucosaminyl-phosphatidylinositol-acyltransferase PIGW, UniProt Q7Z7B1)
- TMEM143 (Transmembrane protein 143, UniProt Q96AN5)
- DNAJC15 (DnaJ homolog subfamily C member 15, UniProt Q9Y5T4)

hu.MAP: huMAP3_06205.1
Evidence: machine learning method evidence used in automatic assertion (ECO:0008004)